Organism: Martelella radicis. Proteins placed by automatic annotation (unreviewed entries).

Sub-pathway: (R)-lactate from methylglyoxal
Step 2 of 2: hydroxyacylglutathione hydrolase (EC 3.1.2.6). Genes: gloB (GGR30_004439, A0A7W6PC09)
  an S-(2-hydroxyacyl)glutathione + H2O = a 2-hydroxy carboxylate + glutathione + H(+) [RHEA:21864]

Pathway: methylglyoxal degradation (secondary metabolite metabolism) in Martelella radicis.
